Protein modification > acetylation > NatC N-terminal acetylase complex
Beta vulgaris, MapMan bin assignment (PLAZA 5.0)

Identifier: 18.2.3
Parent bin: Protein modification > acetylation
Child terms with annotated genes: Protein modification > acetylation > NatC N-terminal acetylase complex > catalytic component NAA30 (1); Protein modification > acetylation > NatC N-terminal acetylase complex > auxiliary component NAA35 (1)

Protein modification > acetylation > NatC N-terminal acetylase complex > catalytic component NAA30 (1):
EL10Ac6g13407

Protein modification > acetylation > NatC N-terminal acetylase complex > auxiliary component NAA35 (1):
EL10Ac8g18733
